Carbohydrate metabolism > starch metabolism
Sequoiadendron giganteum, MapMan bin assignment (PLAZA 5.0)

Identifier: 3.2
Parent bin: Carbohydrate metabolism
Child terms with annotated genes: Carbohydrate metabolism > starch metabolism > granule initiation (4); Carbohydrate metabolism > starch metabolism > biosynthesis (15); Carbohydrate metabolism > starch metabolism > degradation (35)

Carbohydrate metabolism > starch metabolism > granule initiation (4):
SEGI_00734 SEGI_16798 SEGI_23512 SEGI_28581

Carbohydrate metabolism > starch metabolism > biosynthesis (15):
SEGI_39726, SEGI_35501, SEGI_17123, SEGI_05664, SEGI_10180, SEGI_16586, SEGI_21070, SEGI_07304, SEGI_19546, SEGI_13884, SEGI_04411, SEGI_17045, SEGI_39500, SEGI_11034, SEGI_14532

Carbohydrate metabolism > starch metabolism > degradation (35):
SEGI_00786, SEGI_02091, SEGI_02820, SEGI_03057, SEGI_03937, SEGI_04432, SEGI_05087, SEGI_05948, SEGI_06070, SEGI_07709, SEGI_12281, SEGI_13998, SEGI_14076, SEGI_20881, SEGI_22919, SEGI_23106, SEGI_23618, SEGI_23887, SEGI_25233, SEGI_26523, SEGI_26532, SEGI_27506, SEGI_28604, SEGI_29569, SEGI_29879,
SEGI_29889, SEGI_30136, SEGI_31012, SEGI_32533, SEGI_32991, SEGI_33023, SEGI_34562, SEGI_37066, SEGI_37553, SEGI_40823
